L-kynurenine degradation in Litoreibacter halocynthiae

Class: Amino-acid degradation. Proteins placed by automatic annotation (unreviewed entries).

Sub-pathway: L-alanine and anthranilate from L-kynurenine
Step 1 of 1: kynureninase (EC 3.7.1.3). Genes: kynU (BDE40_1717, A0A4R7LHQ8)
  3-hydroxy-L-kynurenine + H2O = 3-hydroxyanthranilate + L-alanine + H(+) [RHEA:25143]
  L-kynurenine + H2O = anthranilate + L-alanine + H(+) [RHEA:16813]
